Pathway: Pantothenate and CoA biosynthesis - Lysobacter arenosi
KEGG pathway lare00770
Organism: Lysobacter arenosi (Prokaryotes > Bacteria > other Gammaproteobacteria > Lysobacter)
Derived from the reference map by orthology, which does not show that the pathway is active here.
Only part of this genome's gene assignments is listed here.
Class: Metabolism > Metabolism of cofactors and vitamins

[Pantothenate biosynthesis, valine/L-aspartate => pantothenate (module M00119, complete in this genome)]
Step 1: L-Valine <=> 3-Methyl-2-oxobutanoic acid. L-Valine + 2-Oxoglutarate <=> 3-Methyl-2-oxobutanoic acid + L-Glutamate (R01214, EC 2.6.1.42). Catalysed by branched-chain amino acid aminotransferase: HIV01_016850, HIV01_017585.
Step 2: 3-Methyl-2-oxobutanoic acid => 2-Dehydropantoate. 5,10-Methylenetetrahydrofolate + 3-Methyl-2-oxobutanoic acid + H2O <=> Tetrahydrofolate + 2-Dehydropantoate (R01226, EC 2.1.2.11). Catalysed by 3-methyl-2-oxobutanoate hydroxymethyltransferase: panB (HIV01_002910).
Step 3: 2-Dehydropantoate <=> (R)-Pantoate. (R)-Pantoate + NADP+ <=> 2-Dehydropantoate + NADPH + H+ (R02472, EC 1.1.1.169). Catalysed by 2-dehydropantoate 2-reductase: panE (HIV01_014060).
Step 4: New starting compound: L-Aspartate => beta-Alanine. L-Aspartate <=> beta-Alanine + CO2 (R00489, EC 4.1.1.11). Catalysed by aspartate 1-decarboxylase: HIV01_002920.
Step 5: (R)-Pantoate + beta-Alanine => Pantothenate. ATP + (R)-Pantoate + beta-Alanine <=> AMP + Diphosphate + Pantothenate (R02473, EC 6.3.2.1). Catalysed by pantoate--beta-alanine ligase: HIV01_002915.

[Coenzyme A biosynthesis, pantothenate => CoA (module M00120, partly present)]
Step 1: Pantothenate => D-4'-Phosphopantothenate. ATP + Pantothenate <=> ADP + D-4'-Phosphopantothenate (R03018, EC 2.7.1.33). Catalysed by type III pantothenate kinase: HIV01_010745.
Step 2: D-4'-Phosphopantothenate => (R)-4'-Phosphopantothenoyl-L-cysteine. Reaction R04230 or R04231.
Step 3: (R)-4'-Phosphopantothenoyl-L-cysteine => Pantetheine 4'-phosphate. Reaction R03269.
Step 4: Pantetheine 4'-phosphate <=> Dephospho-CoA. ATP + Pantetheine 4'-phosphate <=> Diphosphate + Dephospho-CoA (R03035, EC 2.7.7.3). Catalysed by pantetheine-phosphate adenylyltransferase: coaD (HIV01_001210).
Step 5: Dephospho-CoA => CoA. ATP + Dephospho-CoA <=> ADP + CoA (R00130, EC 2.7.1.24). Catalysed by dephospho-CoA kinase: HIV01_009830.

[Further reactions]
Pantetheine 4'-phosphate <=> Dephospho-CoA. Dephospho-CoA + H2O <=> Pantetheine 4'-phosphate + AMP (R03036, EC 3.6.1.9). Catalysed by nucleoside triphosphate diphosphatase: mazG (HIV01_009310).
CoA + Apo-[acyl-carrier protein] => Acyl-carrier protein + Adenosine 3',5'-bisphosphate. CoA + Apo-[acyl-carrier protein] <=> Adenosine 3',5'-bisphosphate + Acyl-carrier protein (R01625, EC 2.7.8.-). Catalysed by 4'-phosphopantetheinyl transferase: HIV01_002710.
Pyruvate => (S)-2-Acetolactate. (S)-2-Acetolactate + CO2 <=> 2 Pyruvate (R00226, EC 2.2.1.6). Catalysed by acetolactate synthase I/II/III large subunit: HIV01_002190, HIV01_016860; acetolactate synthase II small subunit: HIV01_016855.
(S)-2-Acetolactate => (R)-2,3-Dihydroxy-3-methylbutanoate. (R)-2,3-Dihydroxy-3-methylbutanoate + NADP+ <=> (S)-2-Acetolactate + NADPH + H+ (R04439, EC 1.1.1.86). Catalysed by ketol-acid reductoisomerase: ilvC (HIV01_016865).
(R)-2,3-Dihydroxy-3-methylbutanoate => 3-Methyl-2-oxobutanoic acid. (R)-2,3-Dihydroxy-3-methylbutanoate <=> 3-Methyl-2-oxobutanoic acid + H2O (R04441, EC 4.2.1.9). Catalysed by dihydroxy-acid dehydratase: HIV01_016870.
Pantetheine => Pantetheine 4'-phosphate. ATP + Pantetheine <=> ADP + Pantetheine 4'-phosphate (R02971, EC 2.7.1.33). Catalysed by type III pantothenate kinase: HIV01_010745.
N-((R)-Pantothenoyl)-L-cysteine => (R)-4'-Phosphopantothenoyl-L-cysteine. ATP + N-((R)-Pantothenoyl)-L-cysteine <=> ADP + (R)-4'-Phosphopantothenoyl-L-cysteine (R04391, EC 2.7.1.33). Catalysed by type III pantothenate kinase: HIV01_010745.

[Modules complete in this genome]
Valine/isoleucine biosynthesis, pyruvate => valine / 2-oxobutanoate => isoleucine (M00019)
Pantothenate biosynthesis, valine/L-aspartate => pantothenate (M00119)
